UMP biosynthesis via de novo pathway in Zopfia rhizophila CBS 207.26

Class: Pyrimidine metabolism. Proteins placed by automatic annotation (unreviewed entries).

Sub-pathway: (S)-dihydroorotate from bicarbonate
Step 2 of 3: aspartate carbamoyltransferase (EC 2.1.3.2); carbamoyl-phosphate synthase (glutamine-hydrolyzing) (EC 6.3.5.5); carbamoyl-phosphate synthase (ammonia) (EC 6.3.4.16); glutaminase (EC 3.5.1.2). Genes: K469DRAFT_684982 (A0A6A6E8X7)
  carbamoyl phosphate + L-aspartate = N-carbamoyl-L-aspartate + phosphate + H(+) [RHEA:20013]
  hydrogencarbonate + L-glutamine + 2 ATP + H2O = carbamoyl phosphate + L-glutamate + 2 ADP + phosphate + 2 H(+) [RHEA:18633]
  hydrogencarbonate + NH4(+) + 2 ATP = carbamoyl phosphate + 2 ADP + phosphate + 2 H(+) [RHEA:18029]
  L-glutamine + H2O = L-glutamate + NH4(+) [RHEA:15889]

Sub-pathway: orotate from (S)-dihydroorotate (quinone route)
Step 1 of 1: dihydroorotate dehydrogenase (quinone) (EC 1.3.5.2). Genes: K469DRAFT_714594 (A0A6A6DM56)
  (S)-dihydroorotate + a quinone = orotate + a quinol [RHEA:30187]

Sub-pathway: UMP from orotate
Step 1 of 2: orotate phosphoribosyltransferase (EC 2.4.2.10). Genes: K469DRAFT_85859 (A0A6A6EA93)
  orotidine 5'-phosphate + diphosphate = orotate + 5-phospho-alpha-D-ribose 1-diphosphate [RHEA:10380]
Step 2 of 2: orotidine-5'-phosphate decarboxylase (EC 4.1.1.23). Genes: K469DRAFT_706358 (A0A6A6EUK1)
  orotidine 5'-phosphate + H(+) = UMP + CO2 [RHEA:11596]

Not placed at a step:
Member: dihydroorotate oxidase (fumarate) (EC 1.3.98.1). Genes: K469DRAFT_721940 (A0A6A6DE52)
  (S)-dihydroorotate + fumarate = orotate + succinate [RHEA:30059]
Other members. Genes: K469DRAFT_649420 (A0A6A6EZX8)
